# Selenocompound metabolism - Vreelandella olivaria
KEGG pathway hol00450
Organism: Vreelandella olivaria (Prokaryotes > Bacteria > other Gammaproteobacteria > Vreelandella)
Projected from a reference pathway through KEGG orthologs, so not all of it need apply to this organism.
Class: Metabolism > Metabolism of other amino acids

Reactions
L-Selenocysteine => L-Alanine + Hydrogen selenide. L-Selenocysteine + Reduced acceptor <=> Hydrogen selenide + L-Alanine + Acceptor (R03599, EC 4.4.1.16). Catalysed by cysteine desulfurase / selenocysteine lyase: HORIV_42490.
Hydrogen selenide => Selenophosphoric acid. ATP + Hydrogen selenide + H2O <=> AMP + Selenophosphoric acid + Orthophosphate (R03595, EC 2.7.9.3). Catalysed by selenide, water dikinase: HORIV_57280.
Selenate => Adenylyl selenate. ATP + Selenate <=> Diphosphate + Adenylyl selenate (R04929, EC 2.7.7.4). Catalysed by sulfate adenylyltransferase subunit 1: cysN (HORIV_24300); sulfate adenylyltransferase subunit 2: cysD (HORIV_24290).
L-Selenocysteine => L-Selenocystathionine. O-Phosphorylhomoserine + L-Selenocysteine <=> L-Selenocystathionine + Orthophosphate (R04944, EC 2.5.1.48). Catalysed by cystathionine gamma-synthase: HORIV_43320.
L-Selenocystathionine => Selenohomocysteine. L-Selenocystathionine + H2O <=> Selenohomocysteine + Ammonia + Pyruvate (R04941, EC 4.4.1.13). Catalysed by cysteine-S-conjugate beta-lyase: HORIV_05840.
Selenohomocysteine => L-Selenomethionine. Selenohomocysteine + 5-Methyltetrahydropteroyltri-L-glutamate <=> L-Selenomethionine + Tetrahydropteroyltri-L-glutamate (R09365, EC 2.1.1.13, 2.1.1.14). Catalysed by 5-methyltetrahydrofolate--homocysteine methyltransferase: HORIV_36200, HORIV_36210; 5-methyltetrahydropteroyltriglutamate--homocysteine methyltransferase: metE (HORIV_55760).
L-Selenomethionine => Selenomethionyl-tRNA(Met). ATP + L-Selenomethionine + tRNA(Met) <=> AMP + Diphosphate + Selenomethionyl-tRNA(Met) (R04773, EC 6.1.1.10). Catalysed by methionyl-tRNA synthetase: HORIV_30640.
L-Selenocysteine => L-Selenocystathionine. O-Succinyl-L-homoserine + L-Selenocysteine <=> L-Selenocystathionine + Succinate (R04946, EC 2.5.1.48). Catalysed by cystathionine gamma-synthase: HORIV_43320.
Selenite => Hydrogen selenide. Hydrogen selenide + 3 NADP+ + 3 H2O <=> Selenite + 3 NADPH + 5 H+ (R03596, EC 1.8.1.9). Catalysed by thioredoxin reductase (NADPH): trxB2 (HORIV_57640).
Methylselenic acid => Methaneselenol. 2 NADPH + 2 H+ + Methylselenic acid <=> 2 NADP+ + 2 H2O + Methaneselenol (R09372, EC 1.8.1.9). Catalysed by thioredoxin reductase (NADPH): trxB2.
